phosphatidate metabolism, as a signaling molecule in Fistulifera solaris
Subsystem of 16bestgem Fistulifera solaris, a genome-scale metabolic model of Fistulifera solaris. It holds 4 reactions and 24 genes.

reaction | equation | compartment | EC | gene rule | PMID
3.1.4.11-RXN: phosphatidylinositol phospholipase C, delta | a 1-phosphatidyl-1D-myo-inositol 4,5-bisphosphate + H2O → a 1,2-diacyl-sn-glycerol + D-myo-inositol (1,4,5)-trisphosphate + H+ | cytosol | - | (FisN_4Hh561 and FisN_4Lh561) or (FisN_1Lh059 and FisN_1Hh059) or (FisN_3Lh483 and FisN_3Hh483 and FisN_15Lh267 and FisN_15Hh267) | -
DIACYLGLYKIN-RXN: diacylglycerol kinase | ATP + a 1,2-diacyl-sn-glycerol → H+ + a phosphatidate + ADP | cytosol | - | (FisN_28Lh011 and FisN_28Hh011) or (FisN_18Hh246 and FisN_18Lh246) or (FisN_25Lh144 and FisN_25Hh144) or (FisN_3Hh277 and FisN_3Lh277) | -
PHOSCHOL-RXN: Phospholipase D | a phosphatidylcholine + H2O → a phosphatidate + choline + H+ | cytosol | - | (FisN_15Hh031 and FisN_15Lh031) or (FisN_9Lh083 and FisN_9Hh083) or (FisN_24Hh061 and FisN_24Lh061) | -
RXN-11277: 1,2-diacyl-sn-glycerol 3-phosphate phosphohydrolase | a 1,2-diacyl-sn-glycerol 3-diphosphate + H2O → a phosphatidate + phosphate + H+ | cytosol | - | FisN_24Lu057 and FisN_4Lu598 | -